# Glutathione metabolism - Brucella anthropi OAB
KEGG pathway oah00480
Organism: Brucella anthropi OAB (Prokaryotes > Bacteria > Alphaproteobacteria > Brucella)
The steps and any description are KEGG's general ones. This genome's genes are matched to them by orthology.
Class: Metabolism > Metabolism of other amino acids

Glutathione biosynthesis, glutamate => glutathione (module M00118, complete in this genome)
(1) L-Glutamate => gamma-L-Glutamyl-L-cysteine. ATP + L-Glutamate + L-Cysteine <=> ADP + Orthophosphate + gamma-L-Glutamyl-L-cysteine (R00894, EC 6.3.2.2). Catalysed by glutamate---cysteine ligase: DR92_3505.
(2) gamma-L-Glutamyl-L-cysteine => Glutathione. ATP + gamma-L-Glutamyl-L-cysteine + Glycine <=> ADP + Orthophosphate + Glutathione (R00497, EC 6.3.2.3). Catalysed by glutathione synthase: gshB (DR92_320).

Further reactions
* 5-Oxoproline => L-Glutamate. ATP + 5-Oxoproline + 2 H2O <=> ADP + Orthophosphate + L-Glutamate (R00251, EC 3.5.2.9). Catalysed by 5-oxoprolinase (ATP-hydrolysing): DR92_2685.
* NADPH + Glutathione disulfide => NADP+ + Glutathione. 2 Glutathione + NADP+ <=> Glutathione disulfide + NADPH + H+ (R00115, EC 1.8.1.7). Catalysed by glutathione reductase (NADPH): gor (DR92_1587).
* Glutathione => Cys-Gly + L-Glutamate. Glutathione + H2O <=> Cys-Gly + L-Glutamate (R00494, EC 3.4.19.13). Catalysed by gamma-glutamyltranspeptidase / glutathione hydrolase: ggt (DR92_3837).
* Cys-Gly => Glycine + L-Cysteine. Cys-Gly + H2O <=> L-Cysteine + Glycine (R00899, EC 3.4.11.1, 3.4.11.2). Catalysed by leucyl aminopeptidase: DR92_2077, DR92_265; aminopeptidase N: pepN (DR92_2143).
* Glutathione + L-Amino acid => (5-L-Glutamyl)-L-amino acid + Cys-Gly. Glutathione + L-Amino acid <=> Cys-Gly + (5-L-Glutamyl)-L-amino acid (R01262, EC 2.3.2.2). Catalysed by gamma-glutamyltranspeptidase / glutathione hydrolase: ggt.
* RX + Glutathione => R-S-Glutathione. RX + Glutathione <=> Halide + R-S-Glutathione (R03522, EC 2.5.1.18). Catalysed by glutathione S-transferase: DR92_1483, DR92_1745, DR92_2061, DR92_216, DR92_3009, DR92_4307, gst (DR92_860), DR92_902.
* R-S-Glutathione => R-S-Cysteinylglycine + L-Glutamate. R-S-Glutathione + H2O <=> R-S-Cysteinylglycine + L-Glutamate (R03916, EC 2.3.2.2). Catalysed by gamma-glutamyltranspeptidase / glutathione hydrolase: ggt.
* R-S-Cysteinylglycine => S-Substituted L-cysteine + Glycine. R-S-Cysteinylglycine + H2O <=> S-Substituted L-cysteine + Glycine (R04951, EC 3.4.11.1, 3.4.11.2). Catalysed by leucyl aminopeptidase: DR92_2077, DR92_265; aminopeptidase N: pepN.
* Glutathione <=> Cys-Gly + 5-Oxoproline (R11861, EC 4.3.2.7). Catalysed by glutathione-specific gamma-glutamylcyclotransferase: DR92_4106, DR92_532.
* Glutathione => Glutathione disulfide. 2 Glutathione + ROOH <=> Glutathione disulfide + H2O + ROH (R12578, EC 1.11.1.27). Catalysed by glutaredoxin/glutathione-dependent peroxiredoxin: DR92_2348.
* NADP+ => NADPH. Isocitrate + NADP+ <=> 2-Oxoglutarate + CO2 + NADPH + H+ (R00267, EC 1.1.1.42). Catalysed by isocitrate dehydrogenase: DR92_1484.
* NADP+ => NADPH. 6-Phospho-D-gluconate + NADP+ <=> D-Ribulose 5-phosphate + CO2 + NADPH + H+ (R01528, EC 1.1.1.44). Catalysed by 6-phosphogluconate dehydrogenase: gnd (DR92_4016).
* NADP+ => NADPH. beta-D-Glucose 6-phosphate + NADP+ <=> D-Glucono-1,5-lactone 6-phosphate + NADPH + H+ (R02736, EC 1.1.1.363, 1.1.1.49). Catalysed by glucose-6-phosphate 1-dehydrogenase: zwf (DR92_4300).
* L-Ornithine => Putrescine. L-Ornithine <=> Putrescine + CO2 (R00670, EC 4.1.1.17). Catalysed by ornithine decarboxylase: DR92_4004.

Modules complete in this genome
* Glutathione biosynthesis, glutamate => glutathione (M00118)
